PGSC0003DMG400008914 targets (part 3 of 4)
Solanum tuberosum, PlantRegMap

Method: promoter scan with the factor's binding motif, no further support

Genes with the motif in their promoter, continued:
PGSC0003DMG400022506, PGSC0003DMG400022507, PGSC0003DMG400022523, PGSC0003DMG400022525, PGSC0003DMG400022531, PGSC0003DMG400022535, PGSC0003DMG400022540, PGSC0003DMG400022556, PGSC0003DMG400022602, PGSC0003DMG400022604, PGSC0003DMG400022615, PGSC0003DMG400022633, PGSC0003DMG400022647, PGSC0003DMG400022649, PGSC0003DMG400022657, PGSC0003DMG400022658, PGSC0003DMG400022667, PGSC0003DMG400022672, PGSC0003DMG400022674, PGSC0003DMG400022676, PGSC0003DMG400022699, PGSC0003DMG400022707, PGSC0003DMG400022738, PGSC0003DMG400022743, PGSC0003DMG400022753,
PGSC0003DMG400022770, PGSC0003DMG400022772, PGSC0003DMG400022783, PGSC0003DMG400022800, PGSC0003DMG400022806, PGSC0003DMG400022827, PGSC0003DMG400022828, PGSC0003DMG400022837, PGSC0003DMG400022860, PGSC0003DMG400022887, PGSC0003DMG400022889, PGSC0003DMG400022891, PGSC0003DMG400022897, PGSC0003DMG400022902, PGSC0003DMG400022942, PGSC0003DMG400022975, PGSC0003DMG400022983, PGSC0003DMG400023005, PGSC0003DMG400023006, PGSC0003DMG400023008, PGSC0003DMG400023009, PGSC0003DMG400023012, PGSC0003DMG400023024, PGSC0003DMG400023058, PGSC0003DMG400023065,
PGSC0003DMG400023096, PGSC0003DMG400023110, PGSC0003DMG400023141, PGSC0003DMG400023179, PGSC0003DMG400023192, PGSC0003DMG400023193, PGSC0003DMG400023196, PGSC0003DMG400023218, PGSC0003DMG400023243, PGSC0003DMG400023244, PGSC0003DMG400023247, PGSC0003DMG400023248, PGSC0003DMG400023260, PGSC0003DMG400023264, PGSC0003DMG400023265, PGSC0003DMG400023269, PGSC0003DMG400023271, PGSC0003DMG400023283, PGSC0003DMG400023287, PGSC0003DMG400023297, PGSC0003DMG400023322, PGSC0003DMG400023325, PGSC0003DMG400023328, PGSC0003DMG400023332, PGSC0003DMG400023352,
PGSC0003DMG400023354, PGSC0003DMG400023355, PGSC0003DMG400023359, PGSC0003DMG400023361, PGSC0003DMG400023384, PGSC0003DMG400023402, PGSC0003DMG400023404, PGSC0003DMG400023418, PGSC0003DMG400023422, PGSC0003DMG400023427, PGSC0003DMG400023429, PGSC0003DMG400023432, PGSC0003DMG400023435, PGSC0003DMG400023440, PGSC0003DMG400023463, PGSC0003DMG400023490, PGSC0003DMG400023497, PGSC0003DMG400023499, PGSC0003DMG400023519, PGSC0003DMG400023520, PGSC0003DMG400023534, PGSC0003DMG400023554, PGSC0003DMG400023558, PGSC0003DMG400023574, PGSC0003DMG400023576,
PGSC0003DMG400023582, PGSC0003DMG400023588, PGSC0003DMG400023597, PGSC0003DMG400023607, PGSC0003DMG400023635, PGSC0003DMG400023636, PGSC0003DMG400023652, PGSC0003DMG400023666, PGSC0003DMG400023668, PGSC0003DMG400023671, PGSC0003DMG400023684, PGSC0003DMG400023686, PGSC0003DMG400023697, PGSC0003DMG400023699, PGSC0003DMG400023706, PGSC0003DMG400023715, PGSC0003DMG400023718, PGSC0003DMG400023728, PGSC0003DMG400023731, PGSC0003DMG400023736, PGSC0003DMG400023738, PGSC0003DMG400023742, PGSC0003DMG400023743, PGSC0003DMG400023744, PGSC0003DMG400023747,
PGSC0003DMG400023761, PGSC0003DMG400023762, PGSC0003DMG400023767, PGSC0003DMG400023778, PGSC0003DMG400023782, PGSC0003DMG400023783, PGSC0003DMG400023794, PGSC0003DMG400023800, PGSC0003DMG400023801, PGSC0003DMG400023803, PGSC0003DMG400023815, PGSC0003DMG400023819, PGSC0003DMG400023834, PGSC0003DMG400023836, PGSC0003DMG400023838, PGSC0003DMG400023843, PGSC0003DMG400023850, PGSC0003DMG400023862, PGSC0003DMG400023864, PGSC0003DMG400023877, PGSC0003DMG400023889, PGSC0003DMG400023892, PGSC0003DMG400023897, PGSC0003DMG400023932, PGSC0003DMG400023936,
PGSC0003DMG400023939, PGSC0003DMG400023943, PGSC0003DMG400023949, PGSC0003DMG400023957, PGSC0003DMG400023958, PGSC0003DMG400023964, PGSC0003DMG400023966, PGSC0003DMG400023972, PGSC0003DMG400023973, PGSC0003DMG400023975, PGSC0003DMG400023995, PGSC0003DMG400024006, PGSC0003DMG400024008, PGSC0003DMG400024029, PGSC0003DMG400024030, PGSC0003DMG400024047, PGSC0003DMG400024058, PGSC0003DMG400024061, PGSC0003DMG400024063, PGSC0003DMG400024066, PGSC0003DMG400024069, PGSC0003DMG400024070, PGSC0003DMG400024095, PGSC0003DMG400024100, PGSC0003DMG400024125,
PGSC0003DMG400024127, PGSC0003DMG400024152, PGSC0003DMG400024158, PGSC0003DMG400024180, PGSC0003DMG400024204, PGSC0003DMG400024217, PGSC0003DMG400024218, PGSC0003DMG400024219, PGSC0003DMG400024224, PGSC0003DMG400024226, PGSC0003DMG400024228, PGSC0003DMG400024229, PGSC0003DMG400024259, PGSC0003DMG400024260, PGSC0003DMG400024261, PGSC0003DMG400024264, PGSC0003DMG400024281, PGSC0003DMG400024288, PGSC0003DMG400024290, PGSC0003DMG400024300, PGSC0003DMG400024308, PGSC0003DMG400024313, PGSC0003DMG400024324, PGSC0003DMG400024327, PGSC0003DMG400024338,
PGSC0003DMG400024341, PGSC0003DMG400024392, PGSC0003DMG400024394, PGSC0003DMG400024397, PGSC0003DMG400024426, PGSC0003DMG400024464, PGSC0003DMG400024482, PGSC0003DMG400024483, PGSC0003DMG400024484, PGSC0003DMG400024488, PGSC0003DMG400024498, PGSC0003DMG400024501, PGSC0003DMG400024523, PGSC0003DMG400024527, PGSC0003DMG400024534, PGSC0003DMG400024536, PGSC0003DMG400024539, PGSC0003DMG400024551, PGSC0003DMG400024558, PGSC0003DMG400024559, PGSC0003DMG400024573, PGSC0003DMG400024575, PGSC0003DMG400024583, PGSC0003DMG400024585, PGSC0003DMG400024591,
PGSC0003DMG400024602, PGSC0003DMG400024604, PGSC0003DMG400024605, PGSC0003DMG400024612, PGSC0003DMG400024616, PGSC0003DMG400024617, PGSC0003DMG400024618, PGSC0003DMG400024619, PGSC0003DMG400024626, PGSC0003DMG400024632, PGSC0003DMG400024635, PGSC0003DMG400024647, PGSC0003DMG400024651, PGSC0003DMG400024660, PGSC0003DMG400024664, PGSC0003DMG400024689, PGSC0003DMG400024690, PGSC0003DMG400024703, PGSC0003DMG400024715, PGSC0003DMG400024717, PGSC0003DMG400024721, PGSC0003DMG400024740, PGSC0003DMG400024741, PGSC0003DMG400024747, PGSC0003DMG400024753,
PGSC0003DMG400024765, PGSC0003DMG400024777, PGSC0003DMG400024780, PGSC0003DMG400024781, PGSC0003DMG400024782, PGSC0003DMG400024797, PGSC0003DMG400024800, PGSC0003DMG400024825, PGSC0003DMG400024827, PGSC0003DMG400024840, PGSC0003DMG400024852, PGSC0003DMG400024860, PGSC0003DMG400024861, PGSC0003DMG400024875, PGSC0003DMG400024880, PGSC0003DMG400024881, PGSC0003DMG400024905, PGSC0003DMG400024917, PGSC0003DMG400024929, PGSC0003DMG400024955, PGSC0003DMG400024961, PGSC0003DMG400024964, PGSC0003DMG400024970, PGSC0003DMG400024976, PGSC0003DMG400024983,
PGSC0003DMG400024984, PGSC0003DMG400024985, PGSC0003DMG400025016, PGSC0003DMG400025020, PGSC0003DMG400025027, PGSC0003DMG400025028, PGSC0003DMG400025029, PGSC0003DMG400025030, PGSC0003DMG400025033, PGSC0003DMG400025036, PGSC0003DMG400025039, PGSC0003DMG400025042, PGSC0003DMG400025061, PGSC0003DMG400025065, PGSC0003DMG400025078, PGSC0003DMG400025081, PGSC0003DMG400025085, PGSC0003DMG400025105, PGSC0003DMG400025109, PGSC0003DMG400025119, PGSC0003DMG400025121, PGSC0003DMG400025128, PGSC0003DMG400025132, PGSC0003DMG400025136, PGSC0003DMG400025146,
PGSC0003DMG400025151, PGSC0003DMG400025162, PGSC0003DMG400025163, PGSC0003DMG400025170, PGSC0003DMG400025184, PGSC0003DMG400025195, PGSC0003DMG400025206, PGSC0003DMG400025213, PGSC0003DMG400025216, PGSC0003DMG400025217, PGSC0003DMG400025228, PGSC0003DMG400025244, PGSC0003DMG400025247, PGSC0003DMG400025250, PGSC0003DMG400025279, PGSC0003DMG400025281, PGSC0003DMG400025283, PGSC0003DMG400025300, PGSC0003DMG400025330, PGSC0003DMG400025336, PGSC0003DMG400025341, PGSC0003DMG400025347, PGSC0003DMG400025348, PGSC0003DMG400025377, PGSC0003DMG400025379,
PGSC0003DMG400025387, PGSC0003DMG400025390, PGSC0003DMG400025394, PGSC0003DMG400025400, PGSC0003DMG400025405, PGSC0003DMG400025416, PGSC0003DMG400025420, PGSC0003DMG400025459, PGSC0003DMG400025461, PGSC0003DMG400025471, PGSC0003DMG400025472, PGSC0003DMG400025481, PGSC0003DMG400025505, PGSC0003DMG400025511, PGSC0003DMG400025517, PGSC0003DMG400025520, PGSC0003DMG400025527, PGSC0003DMG400025538, PGSC0003DMG400025560, PGSC0003DMG400025581, PGSC0003DMG400025585, PGSC0003DMG400025613, PGSC0003DMG400025614, PGSC0003DMG400025631, PGSC0003DMG400025663,
PGSC0003DMG400025664, PGSC0003DMG400025735, PGSC0003DMG400025736, PGSC0003DMG400025738, PGSC0003DMG400025746, PGSC0003DMG400025756, PGSC0003DMG400025765, PGSC0003DMG400025770, PGSC0003DMG400025771, PGSC0003DMG400025777, PGSC0003DMG400025780, PGSC0003DMG400025781, PGSC0003DMG400025782, PGSC0003DMG400025783, PGSC0003DMG400025784, PGSC0003DMG400025790, PGSC0003DMG400025796, PGSC0003DMG400025798, PGSC0003DMG400025799, PGSC0003DMG400025800, PGSC0003DMG400025801, PGSC0003DMG400025802, PGSC0003DMG400025804, PGSC0003DMG400025806, PGSC0003DMG400025835,
PGSC0003DMG400025839, PGSC0003DMG400025854, PGSC0003DMG400025856, PGSC0003DMG400025862, PGSC0003DMG400025882, PGSC0003DMG400025885, PGSC0003DMG400025888, PGSC0003DMG400025889, PGSC0003DMG400025901, PGSC0003DMG400025916, PGSC0003DMG400025924, PGSC0003DMG400025928, PGSC0003DMG400025935, PGSC0003DMG400025947, PGSC0003DMG400025953, PGSC0003DMG400025954, PGSC0003DMG400025955, PGSC0003DMG400025967, PGSC0003DMG400025988, PGSC0003DMG400026005, PGSC0003DMG400026014, PGSC0003DMG400026021, PGSC0003DMG400026037, PGSC0003DMG400026049, PGSC0003DMG400026050,
PGSC0003DMG400026054, PGSC0003DMG400026072, PGSC0003DMG400026074, PGSC0003DMG400026081, PGSC0003DMG400026087, PGSC0003DMG400026106, PGSC0003DMG400026107, PGSC0003DMG400026125, PGSC0003DMG400026126, PGSC0003DMG400026145, PGSC0003DMG400026170, PGSC0003DMG400026176, PGSC0003DMG400026179, PGSC0003DMG400026180, PGSC0003DMG400026191, PGSC0003DMG400026222, PGSC0003DMG400026230, PGSC0003DMG400026246, PGSC0003DMG400026249, PGSC0003DMG400026250, PGSC0003DMG400026260, PGSC0003DMG400026275, PGSC0003DMG400026278, PGSC0003DMG400026283, PGSC0003DMG400026287,
PGSC0003DMG400026295, PGSC0003DMG400026300, PGSC0003DMG400026305, PGSC0003DMG400026313, PGSC0003DMG400026325, PGSC0003DMG400026327, PGSC0003DMG400026354, PGSC0003DMG400026359, PGSC0003DMG400026364, PGSC0003DMG400026382, PGSC0003DMG400026397, PGSC0003DMG400026402, PGSC0003DMG400026410, PGSC0003DMG400026426, PGSC0003DMG400026427, PGSC0003DMG400026430, PGSC0003DMG400026436, PGSC0003DMG400026442, PGSC0003DMG400026457, PGSC0003DMG400026470, PGSC0003DMG400026472, PGSC0003DMG400026475, PGSC0003DMG400026477, PGSC0003DMG400026485, PGSC0003DMG400026490,
PGSC0003DMG400026493, PGSC0003DMG400026494, PGSC0003DMG400026500, PGSC0003DMG400026507, PGSC0003DMG400026512, PGSC0003DMG400026515, PGSC0003DMG400026518, PGSC0003DMG400026527, PGSC0003DMG400026529, PGSC0003DMG400026530, PGSC0003DMG400026544, PGSC0003DMG400026547, PGSC0003DMG400026591, PGSC0003DMG400026593, PGSC0003DMG400026599, PGSC0003DMG400026604, PGSC0003DMG400026609, PGSC0003DMG400026611, PGSC0003DMG400026617, PGSC0003DMG400026623, PGSC0003DMG400026632, PGSC0003DMG400026638, PGSC0003DMG400026644, PGSC0003DMG400026665, PGSC0003DMG400026690,
PGSC0003DMG400026692, PGSC0003DMG400026716, PGSC0003DMG400026717, PGSC0003DMG400026719, PGSC0003DMG400026722, PGSC0003DMG400026745, PGSC0003DMG400026792, PGSC0003DMG400026810, PGSC0003DMG400026828, PGSC0003DMG400026830, PGSC0003DMG400026847, PGSC0003DMG400026852, PGSC0003DMG400026858, PGSC0003DMG400026900, PGSC0003DMG400026903, PGSC0003DMG400026907, PGSC0003DMG400026916, PGSC0003DMG400026928, PGSC0003DMG400026933, PGSC0003DMG400026934, PGSC0003DMG400026938, PGSC0003DMG400026941, PGSC0003DMG400026945, PGSC0003DMG400026973, PGSC0003DMG400026986,
PGSC0003DMG400027002, PGSC0003DMG400027005, PGSC0003DMG400027006, PGSC0003DMG400027013, PGSC0003DMG400027034, PGSC0003DMG400027037, PGSC0003DMG400027041, PGSC0003DMG400027048, PGSC0003DMG400027056, PGSC0003DMG400027057, PGSC0003DMG400027059, PGSC0003DMG400027065, PGSC0003DMG400027070, PGSC0003DMG400027071, PGSC0003DMG400027081, PGSC0003DMG400027098, PGSC0003DMG400027109, PGSC0003DMG400027117, PGSC0003DMG400027123, PGSC0003DMG400027129, PGSC0003DMG400027131, PGSC0003DMG400027138, PGSC0003DMG400027139, PGSC0003DMG400027149, PGSC0003DMG400027150,
PGSC0003DMG400027151, PGSC0003DMG400027161, PGSC0003DMG400027168, PGSC0003DMG400027176, PGSC0003DMG400027183, PGSC0003DMG400027188, PGSC0003DMG400027195, PGSC0003DMG400027198, PGSC0003DMG400027200, PGSC0003DMG400027207, PGSC0003DMG400027211, PGSC0003DMG400027232, PGSC0003DMG400027250, PGSC0003DMG400027260, PGSC0003DMG400027274, PGSC0003DMG400027276, PGSC0003DMG400027288, PGSC0003DMG400027321, PGSC0003DMG400027323, PGSC0003DMG400027357, PGSC0003DMG400027359, PGSC0003DMG400027366, PGSC0003DMG400027374, PGSC0003DMG400027379, PGSC0003DMG400027380,
PGSC0003DMG400027382, PGSC0003DMG400027384, PGSC0003DMG400027388, PGSC0003DMG400027400, PGSC0003DMG400027405, PGSC0003DMG400027414, PGSC0003DMG400027423, PGSC0003DMG400027427, PGSC0003DMG400027431, PGSC0003DMG400027445, PGSC0003DMG400027448, PGSC0003DMG400027449, PGSC0003DMG400027451, PGSC0003DMG400027458, PGSC0003DMG400027471, PGSC0003DMG400027491, PGSC0003DMG400027507, PGSC0003DMG400027534, PGSC0003DMG400027549, PGSC0003DMG400027566, PGSC0003DMG400027570, PGSC0003DMG400027573, PGSC0003DMG400027585, PGSC0003DMG400027635, PGSC0003DMG400027639,
PGSC0003DMG400027669, PGSC0003DMG400027696, PGSC0003DMG400027699, PGSC0003DMG400027702, PGSC0003DMG400027715, PGSC0003DMG400027718, PGSC0003DMG400027723, PGSC0003DMG400027732, PGSC0003DMG400027744, PGSC0003DMG400027745, PGSC0003DMG400027758, PGSC0003DMG400027782, PGSC0003DMG400027792, PGSC0003DMG400027797, PGSC0003DMG400027800, PGSC0003DMG400027803, PGSC0003DMG400027819, PGSC0003DMG400027834, PGSC0003DMG400027848, PGSC0003DMG400027852, PGSC0003DMG400027853, PGSC0003DMG400027855, PGSC0003DMG400027866, PGSC0003DMG400027877, PGSC0003DMG400027890,
PGSC0003DMG400027891, PGSC0003DMG400027892, PGSC0003DMG400027897, PGSC0003DMG400027898, PGSC0003DMG400027912, PGSC0003DMG400027919, PGSC0003DMG400027920, PGSC0003DMG400027922, PGSC0003DMG400027947, PGSC0003DMG400027950, PGSC0003DMG400027951, PGSC0003DMG400027962, PGSC0003DMG400027967, PGSC0003DMG400027971, PGSC0003DMG400027976, PGSC0003DMG400027982, PGSC0003DMG400027985, PGSC0003DMG400028009, PGSC0003DMG400028011, PGSC0003DMG400028014, PGSC0003DMG400028015, PGSC0003DMG400028032, PGSC0003DMG400028061, PGSC0003DMG400028065, PGSC0003DMG400028066,
PGSC0003DMG400028098, PGSC0003DMG400028119, PGSC0003DMG400028124, PGSC0003DMG400028125, PGSC0003DMG400028131, PGSC0003DMG400028134, PGSC0003DMG400028138, PGSC0003DMG400028139, PGSC0003DMG400028140, PGSC0003DMG400028144, PGSC0003DMG400028147, PGSC0003DMG400028148, PGSC0003DMG400028154, PGSC0003DMG400028156, PGSC0003DMG400028158, PGSC0003DMG400028159, PGSC0003DMG400028167, PGSC0003DMG400028170, PGSC0003DMG400028172, PGSC0003DMG400028177, PGSC0003DMG400028189, PGSC0003DMG400028191, PGSC0003DMG400028196, PGSC0003DMG400028198, PGSC0003DMG400028204,
PGSC0003DMG400028206, PGSC0003DMG400028207, PGSC0003DMG400028212, PGSC0003DMG400028228, PGSC0003DMG400028241, PGSC0003DMG400028254, PGSC0003DMG400028257, PGSC0003DMG400028259, PGSC0003DMG400028268, PGSC0003DMG400028272, PGSC0003DMG400028273, PGSC0003DMG400028274, PGSC0003DMG400028275, PGSC0003DMG400028276, PGSC0003DMG400028277, PGSC0003DMG400028278, PGSC0003DMG400028285, PGSC0003DMG400028303, PGSC0003DMG400028308, PGSC0003DMG400028316, PGSC0003DMG400028318, PGSC0003DMG400028321, PGSC0003DMG400028334, PGSC0003DMG400028335, PGSC0003DMG400028345,
PGSC0003DMG400028346, PGSC0003DMG400028354, PGSC0003DMG400028358, PGSC0003DMG400028361, PGSC0003DMG400028400, PGSC0003DMG400028401, PGSC0003DMG400028418, PGSC0003DMG400028421, PGSC0003DMG400028422, PGSC0003DMG400028423, PGSC0003DMG400028426, PGSC0003DMG400028440, PGSC0003DMG400028444, PGSC0003DMG400028460, PGSC0003DMG400028464, PGSC0003DMG400028465, PGSC0003DMG400028468, PGSC0003DMG400028475, PGSC0003DMG400028478, PGSC0003DMG400028488, PGSC0003DMG400028503, PGSC0003DMG400028518, PGSC0003DMG400028523, PGSC0003DMG400028527, PGSC0003DMG400028548,
PGSC0003DMG400028566, PGSC0003DMG400028587, PGSC0003DMG400028606, PGSC0003DMG400028635, PGSC0003DMG400028639, PGSC0003DMG400028654, PGSC0003DMG400028660, PGSC0003DMG400028665, PGSC0003DMG400028674, PGSC0003DMG400028676, PGSC0003DMG400028679, PGSC0003DMG400028687, PGSC0003DMG400028688, PGSC0003DMG400028695, PGSC0003DMG400028703, PGSC0003DMG400028708, PGSC0003DMG400028729, PGSC0003DMG400028740, PGSC0003DMG400028757, PGSC0003DMG400028767, PGSC0003DMG400028770, PGSC0003DMG400028790, PGSC0003DMG400028799, PGSC0003DMG400028801, PGSC0003DMG400028810,
PGSC0003DMG400028811, PGSC0003DMG400028815, PGSC0003DMG400028817, PGSC0003DMG400028823, PGSC0003DMG400028830, PGSC0003DMG400028845, PGSC0003DMG400028852, PGSC0003DMG400028854, PGSC0003DMG400028884, PGSC0003DMG400028894, PGSC0003DMG400028896, PGSC0003DMG400028928, PGSC0003DMG400028949, PGSC0003DMG400028954, PGSC0003DMG400028959, PGSC0003DMG400028976, PGSC0003DMG400028981, PGSC0003DMG400028982, PGSC0003DMG400028983, PGSC0003DMG400028986, PGSC0003DMG400028988, PGSC0003DMG400029006, PGSC0003DMG400029028, PGSC0003DMG400029029, PGSC0003DMG400029030,
PGSC0003DMG400029050, PGSC0003DMG400029080, PGSC0003DMG400029084, PGSC0003DMG400029088, PGSC0003DMG400029090, PGSC0003DMG400029124, PGSC0003DMG400029136, PGSC0003DMG400029157, PGSC0003DMG400029164, PGSC0003DMG400029165, PGSC0003DMG400029171, PGSC0003DMG400029173, PGSC0003DMG400029218, PGSC0003DMG400029270, PGSC0003DMG400029277, PGSC0003DMG400029281, PGSC0003DMG400029291, PGSC0003DMG400029308, PGSC0003DMG400029315, PGSC0003DMG400029319, PGSC0003DMG400029334, PGSC0003DMG400029337, PGSC0003DMG400029339, PGSC0003DMG400029355, PGSC0003DMG400029366,
PGSC0003DMG400029374, PGSC0003DMG400029394, PGSC0003DMG400029399, PGSC0003DMG400029414, PGSC0003DMG400029417, PGSC0003DMG400029424, PGSC0003DMG400029427, PGSC0003DMG400029442, PGSC0003DMG400029443, PGSC0003DMG400029472, PGSC0003DMG400029478, PGSC0003DMG400029503, PGSC0003DMG400029512, PGSC0003DMG400029513, PGSC0003DMG400029544, PGSC0003DMG400029557, PGSC0003DMG400029571, PGSC0003DMG400029586, PGSC0003DMG400029590, PGSC0003DMG400029615, PGSC0003DMG400029623, PGSC0003DMG400029625, PGSC0003DMG400029634, PGSC0003DMG400029642, PGSC0003DMG400029644,
PGSC0003DMG400029651, PGSC0003DMG400029655, PGSC0003DMG400029664, PGSC0003DMG400029693, PGSC0003DMG400029702, PGSC0003DMG400029706, PGSC0003DMG400029708, PGSC0003DMG400029719, PGSC0003DMG400029747, PGSC0003DMG400029753, PGSC0003DMG400029755, PGSC0003DMG400029770, PGSC0003DMG400029774, PGSC0003DMG400029800, PGSC0003DMG400029808, PGSC0003DMG400029810, PGSC0003DMG400029815, PGSC0003DMG400029822, PGSC0003DMG400029826, PGSC0003DMG400029828, PGSC0003DMG400029834, PGSC0003DMG400029835, PGSC0003DMG400029844, PGSC0003DMG400029845, PGSC0003DMG400029859,
PGSC0003DMG400029868, PGSC0003DMG400029893, PGSC0003DMG400029898, PGSC0003DMG400029901, PGSC0003DMG400029932, PGSC0003DMG400029942, PGSC0003DMG400029948, PGSC0003DMG400029951, PGSC0003DMG400029952, PGSC0003DMG400029962, PGSC0003DMG400029971, PGSC0003DMG400029972, PGSC0003DMG400029983, PGSC0003DMG400030037, PGSC0003DMG400030050, PGSC0003DMG400030053, PGSC0003DMG400030078, PGSC0003DMG400030082, PGSC0003DMG400030102, PGSC0003DMG400030105, PGSC0003DMG400030126, PGSC0003DMG400030166, PGSC0003DMG400030170, PGSC0003DMG400030171, PGSC0003DMG400030177,
PGSC0003DMG400030185, PGSC0003DMG400030187, PGSC0003DMG400030199, PGSC0003DMG400030201, PGSC0003DMG400030220, PGSC0003DMG400030228, PGSC0003DMG400030256, PGSC0003DMG400030274, PGSC0003DMG400030306, PGSC0003DMG400030307, PGSC0003DMG400030314, PGSC0003DMG400030316, PGSC0003DMG400030319, PGSC0003DMG400030330, PGSC0003DMG400030334, PGSC0003DMG400030335, PGSC0003DMG400030355, PGSC0003DMG400030359, PGSC0003DMG400030363, PGSC0003DMG400030373, PGSC0003DMG400030376, PGSC0003DMG400030386, PGSC0003DMG400030394, PGSC0003DMG400030408, PGSC0003DMG400030413,
PGSC0003DMG400030415, PGSC0003DMG400030428, PGSC0003DMG400030429, PGSC0003DMG400030437, PGSC0003DMG400030462, PGSC0003DMG400030472, PGSC0003DMG400030496, PGSC0003DMG400030500, PGSC0003DMG400030501, PGSC0003DMG400030509, PGSC0003DMG400030511, PGSC0003DMG400030513, PGSC0003DMG400030514, PGSC0003DMG400030516, PGSC0003DMG400030533, PGSC0003DMG400030534, PGSC0003DMG400030549, PGSC0003DMG400030560, PGSC0003DMG400030562, PGSC0003DMG400030564, PGSC0003DMG400030573, PGSC0003DMG400030579, PGSC0003DMG400030589, PGSC0003DMG400030603, PGSC0003DMG400030608,
PGSC0003DMG400030610, PGSC0003DMG400030613, PGSC0003DMG400030623, PGSC0003DMG400030624, PGSC0003DMG400030639, PGSC0003DMG400030645, PGSC0003DMG400030649, PGSC0003DMG400030652, PGSC0003DMG400030656, PGSC0003DMG400030660, PGSC0003DMG400030665, PGSC0003DMG400030672, PGSC0003DMG400030675, PGSC0003DMG400030682, PGSC0003DMG400030683, PGSC0003DMG400030684, PGSC0003DMG400030691, PGSC0003DMG400030693, PGSC0003DMG400030705, PGSC0003DMG400030710, PGSC0003DMG400030714, PGSC0003DMG400030719, PGSC0003DMG400030722, PGSC0003DMG400030723, PGSC0003DMG400030726,
PGSC0003DMG400030730, PGSC0003DMG400030733, PGSC0003DMG400030735, PGSC0003DMG400030753, PGSC0003DMG400030801, PGSC0003DMG400030804, PGSC0003DMG400030808, PGSC0003DMG400030830, PGSC0003DMG400030831, PGSC0003DMG400030851, PGSC0003DMG400030869, PGSC0003DMG400030870, PGSC0003DMG400030880, PGSC0003DMG400030892, PGSC0003DMG400030907, PGSC0003DMG400030911, PGSC0003DMG400030912, PGSC0003DMG400030918, PGSC0003DMG400030928, PGSC0003DMG400030931, PGSC0003DMG400030946, PGSC0003DMG400030951, PGSC0003DMG400030952, PGSC0003DMG400030957, PGSC0003DMG400030965,
PGSC0003DMG400030969, PGSC0003DMG400030975, PGSC0003DMG400030988, PGSC0003DMG400030989, PGSC0003DMG400030991, PGSC0003DMG400030996, PGSC0003DMG400031000, PGSC0003DMG400031053, PGSC0003DMG400031057, PGSC0003DMG400031063, PGSC0003DMG400031067, PGSC0003DMG400031080, PGSC0003DMG400031087, PGSC0003DMG400031090, PGSC0003DMG400031102, PGSC0003DMG400031103, PGSC0003DMG400031104, PGSC0003DMG400031110, PGSC0003DMG400031113, PGSC0003DMG400031114, PGSC0003DMG400031122, PGSC0003DMG400031124, PGSC0003DMG400031136, PGSC0003DMG400031156, PGSC0003DMG400031165,
PGSC0003DMG400031166, PGSC0003DMG400031184, PGSC0003DMG400031185, PGSC0003DMG400031211, PGSC0003DMG400031213, PGSC0003DMG400031236, PGSC0003DMG400031241, PGSC0003DMG400031244, PGSC0003DMG400031259, PGSC0003DMG400031261, PGSC0003DMG400031266, PGSC0003DMG400031269, PGSC0003DMG400031276, PGSC0003DMG400031277, PGSC0003DMG400031279, PGSC0003DMG400031289, PGSC0003DMG400031296, PGSC0003DMG400031300, PGSC0003DMG400031314, PGSC0003DMG400031332, PGSC0003DMG400031346, PGSC0003DMG400031349, PGSC0003DMG400031350, PGSC0003DMG400031376, PGSC0003DMG400031461,
PGSC0003DMG400031463, PGSC0003DMG400031466, PGSC0003DMG400031498, PGSC0003DMG400031509, PGSC0003DMG400031519, PGSC0003DMG400031523, PGSC0003DMG400031534, PGSC0003DMG400031732, PGSC0003DMG400031750, PGSC0003DMG400031753, PGSC0003DMG400031758, PGSC0003DMG400031763, PGSC0003DMG400031770, PGSC0003DMG400031798, PGSC0003DMG400031800, PGSC0003DMG400031808, PGSC0003DMG400031816, PGSC0003DMG400031817, PGSC0003DMG400031827, PGSC0003DMG400031831, PGSC0003DMG400031856, PGSC0003DMG400031861, PGSC0003DMG400031865, PGSC0003DMG400032117, PGSC0003DMG400032119,
PGSC0003DMG400032123, PGSC0003DMG400032131, PGSC0003DMG400032135, PGSC0003DMG400032167, PGSC0003DMG400032183, PGSC0003DMG400032193, PGSC0003DMG400032195, PGSC0003DMG400032210, PGSC0003DMG400032216, PGSC0003DMG400032222, PGSC0003DMG400032226, PGSC0003DMG400032231, PGSC0003DMG400032232, PGSC0003DMG400032241, PGSC0003DMG400032245, PGSC0003DMG400032251, PGSC0003DMG400032257, PGSC0003DMG400032265, PGSC0003DMG400032274, PGSC0003DMG400032493, PGSC0003DMG400032500, PGSC0003DMG400032503, PGSC0003DMG400032507, PGSC0003DMG400032508, PGSC0003DMG400032519,
PGSC0003DMG400032521, PGSC0003DMG400032535, PGSC0003DMG400032537, PGSC0003DMG400032542, PGSC0003DMG400032549, PGSC0003DMG400032550, PGSC0003DMG400032561, PGSC0003DMG400032792, PGSC0003DMG400032818, PGSC0003DMG400032824, PGSC0003DMG400033030, PGSC0003DMG400033038, PGSC0003DMG400033042, PGSC0003DMG400033043, PGSC0003DMG400033056, PGSC0003DMG400033067, PGSC0003DMG400033070, PGSC0003DMG400033077, PGSC0003DMG400033078, PGSC0003DMG400033081, PGSC0003DMG400033112, PGSC0003DMG400033120, PGSC0003DMG400033121, PGSC0003DMG400033135, PGSC0003DMG400033138,
PGSC0003DMG400033149, PGSC0003DMG400033348, PGSC0003DMG400033355, PGSC0003DMG400033565, PGSC0003DMG400033579, PGSC0003DMG400033584, PGSC0003DMG400033591, PGSC0003DMG400033592, PGSC0003DMG400033596, PGSC0003DMG400033602, PGSC0003DMG400033607, PGSC0003DMG400033615, PGSC0003DMG400033623, PGSC0003DMG400033628, PGSC0003DMG400033642, PGSC0003DMG400033646, PGSC0003DMG400033650, PGSC0003DMG400033683, PGSC0003DMG400033684, PGSC0003DMG400033685, PGSC0003DMG400033687, PGSC0003DMG400033689, PGSC0003DMG400033693, PGSC0003DMG400033877, PGSC0003DMG400033878,
PGSC0003DMG400033889, PGSC0003DMG400033905, PGSC0003DMG400033906, PGSC0003DMG400033914, PGSC0003DMG400033929, PGSC0003DMG400033931, PGSC0003DMG400034096, PGSC0003DMG400034122, PGSC0003DMG400034304, PGSC0003DMG400034307, PGSC0003DMG400034312, PGSC0003DMG400034313, PGSC0003DMG400034344, PGSC0003DMG400034349, PGSC0003DMG400034354, PGSC0003DMG400034371, PGSC0003DMG400034376, PGSC0003DMG400034383, PGSC0003DMG400034388, PGSC0003DMG400034391, PGSC0003DMG400034395, PGSC0003DMG400034413, PGSC0003DMG400034441, PGSC0003DMG400034444, PGSC0003DMG400034534,
PGSC0003DMG400034539, PGSC0003DMG400034542, PGSC0003DMG400034582, PGSC0003DMG400034583, PGSC0003DMG400034599, PGSC0003DMG400034625, PGSC0003DMG400034639, PGSC0003DMG400034640, PGSC0003DMG400034641, PGSC0003DMG400034644, PGSC0003DMG400034670, PGSC0003DMG400034685, PGSC0003DMG400034688, PGSC0003DMG400034726, PGSC0003DMG400034739, PGSC0003DMG400034746, PGSC0003DMG400034747, PGSC0003DMG400034765, PGSC0003DMG400034779, PGSC0003DMG400034800, PGSC0003DMG400034809, PGSC0003DMG400034832, PGSC0003DMG400034866, PGSC0003DMG400034883, PGSC0003DMG400034905,
PGSC0003DMG400034908, PGSC0003DMG400034912, PGSC0003DMG400034915, PGSC0003DMG400034923, PGSC0003DMG400034939, PGSC0003DMG400034952, PGSC0003DMG400034976, PGSC0003DMG400034990, PGSC0003DMG400035004, PGSC0003DMG400035017, PGSC0003DMG400035052, PGSC0003DMG400035057, PGSC0003DMG400035070, PGSC0003DMG400035092, PGSC0003DMG400035097, PGSC0003DMG400035105, PGSC0003DMG400035123, PGSC0003DMG400035124, PGSC0003DMG400035147, PGSC0003DMG400035153, PGSC0003DMG400035154, PGSC0003DMG400035175, PGSC0003DMG400035190, PGSC0003DMG400035191, PGSC0003DMG400035192,
PGSC0003DMG400035200, PGSC0003DMG400035223, PGSC0003DMG400035229, PGSC0003DMG400035247, PGSC0003DMG400035249, PGSC0003DMG400035252, PGSC0003DMG400035254, PGSC0003DMG400035259, PGSC0003DMG400035266, PGSC0003DMG400035268, PGSC0003DMG400035275, PGSC0003DMG400035280, PGSC0003DMG400035331, PGSC0003DMG400035337, PGSC0003DMG400035350, PGSC0003DMG400035370, PGSC0003DMG400035379, PGSC0003DMG400035384, PGSC0003DMG400035409, PGSC0003DMG400035416, PGSC0003DMG400035431, PGSC0003DMG400035438, PGSC0003DMG400035453, PGSC0003DMG400035463, PGSC0003DMG400035474,
PGSC0003DMG400035480, PGSC0003DMG400035482, PGSC0003DMG400035488, PGSC0003DMG400035494, PGSC0003DMG400035501, PGSC0003DMG400035504, PGSC0003DMG400035522, PGSC0003DMG400035532, PGSC0003DMG400035545, PGSC0003DMG400035552, PGSC0003DMG400035576, PGSC0003DMG400035594, PGSC0003DMG400035623, PGSC0003DMG400035650, PGSC0003DMG400035685, PGSC0003DMG400035690, PGSC0003DMG400035738, PGSC0003DMG400035757, PGSC0003DMG400035761, PGSC0003DMG400035780, PGSC0003DMG400035800, PGSC0003DMG400035801, PGSC0003DMG400035811, PGSC0003DMG400035827, PGSC0003DMG400035836,
PGSC0003DMG400035837, PGSC0003DMG400035861, PGSC0003DMG400035883, PGSC0003DMG400035894, PGSC0003DMG400035897, PGSC0003DMG400035904, PGSC0003DMG400035912, PGSC0003DMG400035938, PGSC0003DMG400035940, PGSC0003DMG400035963, PGSC0003DMG400036024, PGSC0003DMG400036054, PGSC0003DMG400036055, PGSC0003DMG400036072, PGSC0003DMG400036117, PGSC0003DMG400036138, PGSC0003DMG400036141, PGSC0003DMG400036155, PGSC0003DMG400036166, PGSC0003DMG400036183, PGSC0003DMG400036215, PGSC0003DMG400036232, PGSC0003DMG400036233, PGSC0003DMG400036243, PGSC0003DMG400036263
